Polysaccharide Lyase family PL14_2

CAZy family.
Mechanism: b-elimination
3D Structure Status: β-jelly roll

Activities (name, then the residues and bonds around the reacting bond, then the reactant):
EC 4.2.2.-: alginate lyase (unspecified) bDManpA/aLGulpA 1,4 bDManpA/aLGulpA 1,4 bDManpA/aLGulpA 1,4 bDManpA/aLGulpA
Characterized enzymes:
alginate lyase (PBCV1_A561L;A561L), EC 4.2.2.- - Paramecium bursaria Chlorella virus 1; GenBank AAC96919.1; UniProt O41043